Organism: Halostagnicola larsenii XH-48. Proteins placed by automatic annotation (unreviewed entries).

Sub-pathway: acetate and pyruvate from L-glutamate
Step 1 of 4: methylaspartate mutase (EC 5.4.99.1). Genes: glmS (HALLA_07390, W0JN17), glmE (HALLA_10850, W0JPU9), glmS (HALLA_10855, W0JQN9)
  (2S,3S)-3-methyl-L-aspartate = L-glutamate [RHEA:12857]
Step 2 of 4: methylaspartate ammonia-lyase (EC 4.3.1.2). Genes: HALLA_10845 (W0JKN8), HALLA_00800 (W0JXY6)
  (2S,3S)-3-methyl-L-aspartate = mesaconate + NH4(+) [RHEA:12829]

Pathway: L-glutamate degradation via mesaconate pathway (amino-acid degradation) in Halostagnicola larsenii XH-48.
